AGORA2 Fusobacterium necrogenes NCTC10723: Nucleotide salvage pathway
Organism: Fusobacterium necrogenes NCTC10723
4 reactions and 3 genes.

1. Adenine Phosphoribosyltransferase, EC 2.4.2.7, 2.4.2.8
   Adenine + 5-Phospho-alpha-D-ribose 1-diphosphate => AMP + Diphosphate  (cytosol)
   Genes: Fusobacterium_necrogenes_NCTC10723__.RAST.CDS.367

2. Guanine Phosphoribosyltransferase, EC 2.4.2.22, 2.4.2.7, 2.4.2.8
   Guanine + 5-Phospho-alpha-D-ribose 1-diphosphate => GMP + Diphosphate  (cytosol)
   Genes: Fusobacterium_necrogenes_NCTC10723__.RAST.CDS.865

3. Hypoxanthine Phosphoribosyltransferase (Hypoxanthine), EC 2.4.2.8
   Hypoxanthine + 5-Phospho-alpha-D-ribose 1-diphosphate => IMP + Diphosphate  (cytosol)
   Genes: Fusobacterium_necrogenes_NCTC10723__.RAST.CDS.865

4. uracil phosphoribosyltransferase, EC 2.4.2.9
   5-Phospho-alpha-D-ribose 1-diphosphate + uracil => Diphosphate + UMP  (cytosol)
   Genes: unknown gene and Fusobacterium_necrogenes_NCTC10723__.RAST.CDS.1279